Fatty acid beta-oxidation in Necator americanus

Class: Lipid metabolism. Proteins placed by automatic annotation (unreviewed entries).

Member: carnitine O-palmitoyltransferase (EC 2.3.1.21). Genes: NECAME_08182 (W2TJV5)
  (R)-carnitine + hexadecanoyl-CoA = O-hexadecanoyl-(R)-carnitine + CoA [RHEA:12661]
Member: enoyl-CoA hydratase (EC 4.2.1.17); 3-hydroxyacyl-CoA dehydrogenase (EC 1.1.1.35); long-chain-3-hydroxyacyl-CoA dehydrogenase (EC 1.1.1.211). Genes: NECAME_01330 (W2TYU2)
  a (3S)-3-hydroxyacyl-CoA = a (2E)-enoyl-CoA + H2O [RHEA:16105]
  a (3S)-3-hydroxyacyl-CoA + NAD(+) = a 3-oxoacyl-CoA + NADH + H(+) [RHEA:22432]
  a 4-saturated-(3S)-3-hydroxyacyl-CoA = a (3E)-enoyl-CoA + H2O [RHEA:20724]
  (3S)-hydroxyhexadecanoyl-CoA + NAD(+) = 3-oxohexadecanoyl-CoA + NADH + H(+) [RHEA:31159]
  (3S)-hydroxydecanoyl-CoA + NAD(+) = 3-oxodecanoyl-CoA + NADH + H(+) [RHEA:31187]
  (3S)-hydroxyoctanoyl-CoA + NAD(+) = 3-oxooctanoyl-CoA + NADH + H(+) [RHEA:31195]
  (3S)-hydroxyhexadecanoyl-CoA = (2E)-hexadecenoyl-CoA + H2O [RHEA:31163]
  (3S)-3-hydroxydodecanoyl-CoA = (2E)-dodecenoyl-CoA + H2O [RHEA:31075]
  (3S)-3-hydroxydodecanoyl-CoA + NAD(+) = 3-oxododecanoyl-CoA + NADH + H(+) [RHEA:31179]
  (3S)-hydroxytetradecanoyl-CoA + NAD(+) = 3-oxotetradecanoyl-CoA + NADH + H(+) [RHEA:31167]
  (3S)-hydroxyoctanoyl-CoA = (2E)-octenoyl-CoA + H2O [RHEA:31199]
  1'-[1,2-di-(9Z,12Z-octadecadienoyl)-sn-glycero-3-phospho]-3'-[1-(9Z,12Z-octadecadienoyl)-sn-glycero-3-phospho]-glycerol + (9Z,12Z)-octadecadienoyl-CoA = 1',3'-bis-[1,2-di-(9Z,12Z-octadecadienoyl)-sn-glycero-3-phospho]-glycerol + CoA [RHEA:43672]
  1'-[1,2-di-(9Z,12Z-octadecadienoyl)-sn-glycero-3-phospho]-3'-[1-(9Z,12Z-octadecadienoyl)-sn-glycero-3-phospho]-glycerol + (9Z)-octadecenoyl-CoA = 1'-[1,2-di-(9Z,12Z-octadecadienoyl)-sn-glycero-3-phospho]-3'-[1-(9Z,12Z-octadecadienoyl)-2-(9Z-octadecenoyl)-sn-glycero-3-phospho]-glycerol + CoA [RHEA:43676]
  1'-[1,2-di-(9Z,12Z-octadecadienoyl)-sn-glycero-3-phospho]-3'-[1-(9Z,12Z-octadecadienoyl)-sn-glycero-3-phospho]-glycerol + hexadecanoyl-CoA = 1'-[1,2-di-(9Z,12Z-octadecadienoyl)-sn-glycero-3-phospho]-3'-[1-(9Z,12Z-octadecadienoyl)-2-hexadecanoyl-sn-glycero-3-phospho]-glycerol + CoA [RHEA:43680]
  a long-chain (3S)-3-hydroxy fatty acyl-CoA + NAD(+) = a long-chain 3-oxo-fatty acyl-CoA + NADH + H(+) [RHEA:52656]
Member. Genes: NECAME_12631 (W2SZ76), NECAME_03714 (W2T1S4)
  4,8-dimethylnonanoyl-CoA + (R)-carnitine = O-4,8-dimethylnonanoyl-(R)-carnitine + CoA [RHEA:44860]
Member. Genes: NECAME_15165 (W2SLS0), NECAME_04904 (W2SNN4)
  (3E,5Z)-octadienoyl-CoA = (2E,4E)-octadienoyl-CoA [RHEA:45244]
  (3E,5Z,8Z,11Z,14Z)-eicosapentaenoyl-CoA = (2E,4E,8Z,11Z,14Z)-eicosapentaenoyl-CoA [RHEA:45224]
